# 15 > 7 > 1 > 3 > 2

Organism: Solanum tuberosum
Source: MapMan bin assignment (Mercator4 v7, UniTato)

Genes assigned to this bin (1):
- Soltu.DM.01G026110

Identifier: 15.7.1.3.2
Parent bin: RNA processing > organelle RNA modification > tRNA wobble uridine modification > MnmEG uridine 5-carboxymethylaminomethyl modification complex
